Organism: Centipeda flueggei ATCC 43531. Proteins placed by automatic annotation (unreviewed entries).

Sub-pathway: isopentenyl diphosphate from 1-deoxy-D-xylulose 5-phosphate
Step 2 of 6: 2-C-methyl-D-erythritol 4-phosphate cytidylyltransferase (EC 2.7.7.60). Genes: ispD (HMPREF0908_0992, C4V398)
  2-C-methyl-D-erythritol 4-phosphate + CTP + H(+) = 4-CDP-2-C-methyl-D-erythritol + diphosphate [RHEA:13429]
Step 3 of 6: 4-(cytidine 5'-diphospho)-2-C-methyl-D-erythritol kinase (EC 2.7.1.148). Genes: ispE (HMPREF0908_0027, C4V0I3)
  4-CDP-2-C-methyl-D-erythritol + ATP = 4-CDP-2-C-methyl-D-erythritol 2-phosphate + ADP + H(+) [RHEA:18437]
Step 4 of 6: 2-C-methyl-D-erythritol 2,4-cyclodiphosphate synthase (EC 4.6.1.12). Genes: ispF (HMPREF0908_0991, C4V397)
  4-CDP-2-C-methyl-D-erythritol 2-phosphate = 2-C-methyl-D-erythritol 2,4-cyclic diphosphate + CMP [RHEA:23864]
Step 5 of 6: (E)-4-hydroxy-3-methylbut-2-enyl-diphosphate synthase (flavodoxin) (EC 1.17.7.3). Genes: ispG (HMPREF0908_0623, C4V279)
  (2E)-4-hydroxy-3-methylbut-2-enyl diphosphate + oxidized [flavodoxin] + H2O + 2 H(+) = 2-C-methyl-D-erythritol 2,4-cyclic diphosphate + reduced [flavodoxin] [RHEA:43604]
Step 6 of 6: 4-hydroxy-3-methylbut-2-enyl diphosphate reductase (EC 1.17.7.4). Genes: ispH (HMPREF0908_0761, C4V2L7)
  dimethylallyl diphosphate + 2 oxidized [2Fe-2S]-[ferredoxin] + H2O = (2E)-4-hydroxy-3-methylbut-2-enyl diphosphate + 2 reduced [2Fe-2S]-[ferredoxin] + 2 H(+) [RHEA:24825]
  isopentenyl diphosphate + 2 oxidized [2Fe-2S]-[ferredoxin] + H2O = (2E)-4-hydroxy-3-methylbut-2-enyl diphosphate + 2 reduced [2Fe-2S]-[ferredoxin] + 2 H(+) [RHEA:24488]

Pathway: isopentenyl diphosphate biosynthesis via DXP pathway (isoprenoid biosynthesis) in Centipeda flueggei ATCC 43531.
